Protein homeostasis > protein quality control > ER Quality Control (ERQC) machinery > BiP chaperone system > nucleotide exchange factor (Sil1)
Manihot esculenta, MapMan bin assignment (MapMan store resource 540)

Identifier: 19.1.1.2.6
Parent bin: Protein homeostasis > protein quality control > ER Quality Control (ERQC) machinery > BiP chaperone system

Genes assigned to this bin (1):
- LOC110621144 (uncharacterized LOC110621144)
